XMP biosynthesis via salvage pathway in Clostridium chauvoei JF4335

Class: Purine metabolism. Proteins placed by automatic annotation (unreviewed entries).

Sub-pathway: XMP from xanthine
Step 1 of 1: xanthine phosphoribosyltransferase (EC 2.4.2.22). Genes: xpt (CCH01_01260, S6ENQ4)
  XMP + diphosphate = xanthine + 5-phospho-alpha-D-ribose 1-diphosphate [RHEA:10800]
